NAD(+) biosynthesis in Thermogutta terrifontis

Class: Cofactor biosynthesis. Proteins placed by automatic annotation (unreviewed entries).

Sub-pathway: iminoaspartate from L-aspartate (oxidase route)
Step 1 of 1: L-aspartate oxidase (EC 1.4.3.16). Genes: THTE_3287 (A0A286RIV6)
  L-aspartate + O2 = iminosuccinate + H2O2 [RHEA:25876]

Sub-pathway: nicotinate D-ribonucleotide from nicotinate
Step 1 of 1: nicotinate phosphoribosyltransferase (EC 6.3.4.21). Genes: THTE_1706 (A0A286REB3)
  5-phospho-alpha-D-ribose 1-diphosphate + nicotinate + ATP + H2O = nicotinate beta-D-ribonucleotide + ADP + phosphate + diphosphate [RHEA:36163]

Sub-pathway: quinolinate from iminoaspartate
Step 1 of 1: quinolinate synthase (EC 2.5.1.72). Genes: nadA (THTE_0788, A0A286RBP9)
  iminosuccinate + dihydroxyacetone phosphate = quinolinate + phosphate + 2 H2O + H(+) [RHEA:25888]

Sub-pathway: nicotinate D-ribonucleotide from quinolinate
Step 1 of 1: nicotinate-nucleotide diphosphorylase (carboxylating) (EC 2.4.2.19). Genes: THTE_2309 (A0A286RG15)
  nicotinate beta-D-ribonucleotide + CO2 + diphosphate = quinolinate + 5-phospho-alpha-D-ribose 1-diphosphate + 2 H(+) [RHEA:12733]

Sub-pathway: deamido-NAD(+) from nicotinate D-ribonucleotide
Step 1 of 1: nicotinate-nucleotide adenylyltransferase (EC 2.7.7.18). Genes: nadD (THTE_1276, A0A286RD38)
  nicotinate beta-D-ribonucleotide + ATP + H(+) = deamido-NAD(+) + diphosphate [RHEA:22860]

Sub-pathway: NAD(+) from deamido-NAD(+) (L-Gln route)
Step 1 of 1: NAD(+) synthase (glutamine-hydrolyzing) (EC 6.3.5.1). Genes: nadE (THTE_1707, A0A286REA8)
  deamido-NAD(+) + L-glutamine + ATP + H2O = L-glutamate + AMP + diphosphate + NAD(+) + H(+) [RHEA:24384]
